N-acetylneuraminate degradation in Porcincola intestinalis

Class: Amino-sugar metabolism. Proteins placed by automatic annotation (unreviewed entries).

Sub-pathway: D-fructose 6-phosphate from N-acetylneuraminate
Step 3 of 5: N-acylglucosamine-6-phosphate 2-epimerase (EC 5.1.3.9). Genes: nanE (FYJ35_12155, A0A6L5X600)
  an N-acyl-D-glucosamine 6-phosphate = an N-acyl-D-mannosamine 6-phosphate [RHEA:23932]
Step 5 of 5: glucosamine-6-phosphate deaminase (EC 3.5.99.6). Genes: nagB (FYJ35_12125, A0A6L5X8K4)
  alpha-D-glucosamine 6-phosphate + H2O = beta-D-fructose 6-phosphate + NH4(+) [RHEA:12172]
